Carnitine biosynthesis in Conidiobolus coronatus NRRL 28638

Class: Amine and polyamine biosynthesis. Proteins placed by automatic annotation (unreviewed entries).

Member: trimethyllysine dioxygenase (EC 1.14.11.8). Genes: CONCODRAFT_24951 (A0A137P6A0)
  N(6),N(6),N(6)-trimethyl-L-lysine + 2-oxoglutarate + O2 = (3S)-3-hydroxy-N(6),N(6),N(6)-trimethyl-L-lysine + succinate + CO2 [RHEA:14181]
